Pathway: Arginine biosynthesis - Providencia huaxiensis
KEGG pathway prq00220
Organism: Providencia huaxiensis (Prokaryotes > Bacteria > Enterobacteria > Providencia)
Projected from a reference pathway through KEGG orthologs, so not all of it need apply to this organism.
Class: Metabolism > Amino acid metabolism

Ornithine biosynthesis, glutamate => ornithine (module M00028, complete in this genome):
1) L-Glutamate => N-Acetyl-L-glutamate. Acetyl-CoA + L-Glutamate <=> CoA + N-Acetyl-L-glutamate (R00259, EC 2.3.1.1). Catalysed by amino-acid N-acetyltransferase: CYG50_20635.
2) N-Acetyl-L-glutamate => N-Acetyl-L-glutamate 5-phosphate. ATP + N-Acetyl-L-glutamate <=> ADP + N-Acetyl-L-glutamate 5-phosphate (R02649, EC 2.7.2.8). Catalysed by acetylglutamate kinase: argB (CYG50_17180).
3) N-Acetyl-L-glutamate 5-phosphate => N-Acetyl-L-glutamate 5-semialdehyde. N-Acetyl-L-glutamate 5-semialdehyde + Orthophosphate + NADP+ <=> N-Acetyl-L-glutamate 5-phosphate + NADPH + H+ (R03443, EC 1.2.1.38). Catalysed by N-acetyl-gamma-glutamyl-phosphate reductase: argC (CYG50_17175).
4) N-Acetyl-L-glutamate 5-semialdehyde => N-Acetylornithine. N-Acetylornithine + 2-Oxoglutarate <=> N-Acetyl-L-glutamate 5-semialdehyde + L-Glutamate (R02283, EC 2.6.1.11). Catalysed by acetylornithine/N-succinyldiaminopimelate aminotransferase: CYG50_14465.
5) N-Acetylornithine => L-Ornithine. N-Acetylornithine + H2O <=> Acetate + L-Ornithine (R00669, EC 3.5.1.16). Catalysed by acetylornithine deacetylase: argE (CYG50_17170).

Arginine biosynthesis, ornithine => arginine (module M00844, complete in this genome):
1) Carbamoyl phosphate + L-Ornithine => L-Citrulline. Carbamoyl phosphate + L-Ornithine <=> Orthophosphate + L-Citrulline (R01398, EC 2.1.3.3). Catalysed by ornithine carbamoyltransferase: argF (CYG50_18400).
2) L-Citrulline + L-Aspartate => N-(L-Arginino)succinate. ATP + L-Citrulline + L-Aspartate <=> AMP + Diphosphate + N-(L-Arginino)succinate (R01954, EC 6.3.4.5). Catalysed by argininosuccinate synthase: CYG50_17185.
3) N-(L-Arginino)succinate => L-Arginine + Fumarate. N-(L-Arginino)succinate <=> Fumarate + L-Arginine (R01086, EC 4.3.2.1). Catalysed by argininosuccinate lyase: argH (CYG50_17190).

Ornithine-ammonia cycle (module M00978, partly present):
1) Ammonia => L-Glutamine. ATP + L-Glutamate + Ammonia <=> ADP + Orthophosphate + L-Glutamine (R00253, EC 6.3.1.2). Catalysed by glutamine synthetase: CYG50_14735.
2) L-Glutamine => Carbamoyl phosphate. 2 ATP + L-Glutamine + HCO3- + H2O <=> 2 ADP + Orthophosphate + L-Glutamate + Carbamoyl phosphate (R00575, EC 6.3.5.5). Catalysed by carbamoyl-phosphate synthase large subunit: carB (CYG50_12220); carbamoyl-phosphate synthase small subunit: carA (CYG50_12225).
3) Carbamoyl phosphate => L-Citrulline. Reaction R01398 (argF), as in step 1 of module M00844.
4) L-Citrulline => N-(L-Arginino)succinate. Reaction R01954 (CYG50_17185), as in step 2 of module M00844.
5) N-(L-Arginino)succinate => L-Arginine. Reaction R01086 (argH), as in step 3 of module M00844.
6) L-Arginine => CO2 + Ammonia. Reaction R13308. No gene is listed for this step.

Further reactions:
- N-Acetyl-L-citrulline => L-Citrulline. N-Acetyl-L-citrulline + H2O <=> Acetate + L-Citrulline (R09107, EC 3.5.1.16). Catalysed by acetylornithine deacetylase: argE.
- Ammonia <=> Carbamoyl phosphate. ATP + Ammonia + HCO3- <=> ADP + Carbamoyl phosphate + H2O (R00150, EC 2.7.2.2). Catalysed by carbamate kinase: CYG50_15190.
- L-Glutamate <=> Ammonia. L-Glutamate + NADP+ + H2O <=> 2-Oxoglutarate + Ammonia + NADPH + H+ (R00248, EC 1.4.1.4). Catalysed by glutamate dehydrogenase (NADP+): CYG50_15605.
- L-Glutamine => Ammonia. L-Glutamine + H2O <=> L-Glutamate + Ammonia (R00256, EC 3.5.1.2, 6.3.5.5). Catalysed by glutaminase: glsB (CYG50_11110); carbamoyl-phosphate synthase large subunit: carB; carbamoyl-phosphate synthase small subunit: carA.
- Urea => Ammonia + HCO3-. Urea + 2 H2O <=> HCO3- + 2 Ammonia (R13420, EC 3.5.1.5). Catalysed by urease subunit alpha: ureC (CYG50_20235); urease subunit beta: CYG50_20240; urease subunit gamma: CYG50_20245.
- 2-Oxoglutarate => L-Glutamate. L-Alanine + 2-Oxoglutarate <=> Pyruvate + L-Glutamate (R00258, EC 2.6.1.2). Catalysed by alanine-synthesizing transaminase: CYG50_02690.
- 2-Oxoglutarate => L-Glutamate. L-Aspartate + 2-Oxoglutarate <=> Oxaloacetate + L-Glutamate (R00355, EC 2.6.1.1). Catalysed by aspartate aminotransferase: CYG50_09325.

Modules complete in this genome:
- Ornithine biosynthesis, glutamate => ornithine (M00028)
- Arginine biosynthesis, ornithine => arginine (M00844)
